Organism: Cucumis sativus
Source: MapMan bin assignment (MapMan store resource 536)

Genes assigned to this bin (1):
- csav3_5g010370

MapMan bin: Cell division > cell cycle organisation > sister chromatid separation > cohesin regulator complex > meiotic-specific Kleisin-type component SYN1
Identifier: 13.2.5.1.4
Parent bin: Cell division > cell cycle organisation > sister chromatid separation > cohesin regulator complex
